Lus10040427.g targets
Linum usitatissimum, PlantRegMap

Method: promoter motif matches that lie in conserved elements or pass the FunTFBS conservation filter

Targets with a functional binding site (FunTFBS) (582):
Lus10000373.g, Lus10000399.g, Lus10000414.g, Lus10000630.g, Lus10000708.g, Lus10000739.g, Lus10000889.g, Lus10000891.g, Lus10000896.g, Lus10001154.g, Lus10001314.g, Lus10001542.g, Lus10001561.g, Lus10001601.g, Lus10001689.g, Lus10001811.g, Lus10001830.g, Lus10002036.g, Lus10002117.g, Lus10002160.g, Lus10002634.g, Lus10002640.g, Lus10002733.g, Lus10002835.g, Lus10002880.g,
Lus10003186.g, Lus10003201.g, Lus10003246.g, Lus10003416.g, Lus10003597.g, Lus10003820.g, Lus10003841.g, Lus10003994.g, Lus10004159.g, Lus10004172.g, Lus10004209.g, Lus10004230.g, Lus10004455.g, Lus10004465.g, Lus10004604.g, Lus10004750.g, Lus10004821.g, Lus10004824.g, Lus10005063.g, Lus10005091.g, Lus10005096.g, Lus10005185.g, Lus10005231.g, Lus10005255.g, Lus10005303.g,
Lus10005325.g, Lus10005388.g, Lus10005549.g, Lus10005557.g, Lus10005707.g, Lus10005716.g, Lus10005728.g, Lus10005822.g, Lus10005829.g, Lus10005875.g, Lus10005912.g, Lus10005932.g, Lus10006152.g, Lus10006177.g, Lus10006189.g, Lus10006381.g, Lus10006432.g, Lus10006491.g, Lus10006516.g, Lus10006547.g, Lus10006572.g, Lus10006625.g, Lus10006887.g, Lus10007304.g, Lus10007309.g,
Lus10007363.g, Lus10007386.g, Lus10007433.g, Lus10007453.g, Lus10007471.g, Lus10007659.g, Lus10007887.g, Lus10008028.g, Lus10008076.g, Lus10008122.g, Lus10008196.g, Lus10008231.g, Lus10008303.g, Lus10008304.g, Lus10008351.g, Lus10008520.g, Lus10008572.g, Lus10008652.g, Lus10008686.g, Lus10008737.g, Lus10009138.g, Lus10009214.g, Lus10009235.g, Lus10009374.g, Lus10009390.g,
Lus10009402.g, Lus10009525.g, Lus10009714.g, Lus10009851.g, Lus10009889.g, Lus10009954.g, Lus10010047.g, Lus10010102.g, Lus10010226.g, Lus10010268.g, Lus10010302.g, Lus10010450.g, Lus10010660.g, Lus10010786.g, Lus10010820.g, Lus10010926.g, Lus10010934.g, Lus10010959.g, Lus10011143.g, Lus10011192.g, Lus10011302.g, Lus10011333.g, Lus10011468.g, Lus10011491.g, Lus10011646.g,
Lus10011681.g, Lus10011736.g, Lus10011756.g, Lus10011783.g, Lus10011868.g, Lus10011947.g, Lus10012044.g, Lus10012099.g, Lus10012100.g, Lus10012115.g, Lus10012239.g, Lus10012261.g, Lus10012421.g, Lus10012594.g, Lus10012737.g, Lus10012752.g, Lus10012921.g, Lus10012924.g, Lus10012989.g, Lus10013003.g, Lus10013109.g, Lus10013138.g, Lus10013357.g, Lus10013433.g, Lus10013444.g,
Lus10013475.g, Lus10013519.g, Lus10013656.g, Lus10013713.g, Lus10013714.g, Lus10013716.g, Lus10013744.g, Lus10013756.g, Lus10013781.g, Lus10013789.g, Lus10013818.g, Lus10013942.g, Lus10013960.g, Lus10014051.g, Lus10014052.g, Lus10014155.g, Lus10014237.g, Lus10014314.g, Lus10014541.g, Lus10014617.g, Lus10014632.g, Lus10014668.g, Lus10014716.g, Lus10014764.g, Lus10014804.g,
Lus10014892.g, Lus10014918.g, Lus10014929.g, Lus10015154.g, Lus10015229.g, Lus10015274.g, Lus10015434.g, Lus10015484.g, Lus10015526.g, Lus10015549.g, Lus10015640.g, Lus10015721.g, Lus10015824.g, Lus10015860.g, Lus10015914.g, Lus10015924.g, Lus10015974.g, Lus10016102.g, Lus10016124.g, Lus10016181.g, Lus10016261.g, Lus10016279.g, Lus10016307.g, Lus10016366.g, Lus10016371.g,
Lus10016391.g, Lus10016448.g, Lus10016545.g, Lus10016554.g, Lus10016581.g, Lus10016589.g, Lus10016623.g, Lus10016624.g, Lus10016874.g, Lus10016877.g, Lus10016982.g, Lus10017019.g, Lus10017067.g, Lus10017070.g, Lus10017071.g, Lus10017103.g, Lus10017147.g, Lus10017161.g, Lus10017563.g, Lus10017635.g, Lus10017771.g, Lus10017931.g, Lus10017945.g, Lus10017957.g, Lus10017994.g,
Lus10018077.g, Lus10018192.g, Lus10018294.g, Lus10018482.g, Lus10018513.g, Lus10018540.g, Lus10018560.g, Lus10018684.g, Lus10018708.g, Lus10018731.g, Lus10018815.g, Lus10018902.g, Lus10019047.g, Lus10019192.g, Lus10019317.g, Lus10019331.g, Lus10019387.g, Lus10019650.g, Lus10019666.g, Lus10019730.g, Lus10019861.g, Lus10019862.g, Lus10019997.g, Lus10020043.g, Lus10020086.g,
Lus10020142.g, Lus10020196.g, Lus10020281.g, Lus10020362.g, Lus10020393.g, Lus10020610.g, Lus10020663.g, Lus10020668.g, Lus10020682.g, Lus10020794.g, Lus10021024.g, Lus10021119.g, Lus10021305.g, Lus10021326.g, Lus10021327.g, Lus10021397.g, Lus10021428.g, Lus10021458.g, Lus10021533.g, Lus10021656.g, Lus10021823.g, Lus10021884.g, Lus10021901.g, Lus10022037.g, Lus10022135.g,
Lus10022163.g, Lus10022339.g, Lus10022348.g, Lus10022397.g, Lus10022399.g, Lus10022427.g, Lus10022439.g, Lus10022585.g, Lus10022700.g, Lus10022853.g, Lus10022858.g, Lus10022859.g, Lus10022918.g, Lus10022990.g, Lus10023000.g, Lus10023089.g, Lus10023191.g, Lus10023284.g, Lus10023419.g, Lus10023460.g, Lus10023719.g, Lus10023780.g, Lus10024002.g, Lus10024045.g, Lus10024058.g,
Lus10024139.g, Lus10024180.g, Lus10024270.g, Lus10024276.g, Lus10024285.g, Lus10024372.g, Lus10024517.g, Lus10024613.g, Lus10024800.g, Lus10024805.g, Lus10024822.g, Lus10024859.g, Lus10025221.g, Lus10025249.g, Lus10025294.g, Lus10025319.g, Lus10025459.g, Lus10025471.g, Lus10025511.g, Lus10025516.g, Lus10025574.g, Lus10025642.g, Lus10025766.g, Lus10025877.g, Lus10025878.g,
Lus10025973.g, Lus10026157.g, Lus10026216.g, Lus10026521.g, Lus10026525.g, Lus10026589.g, Lus10026604.g, Lus10026639.g, Lus10026780.g, Lus10027107.g, Lus10027188.g, Lus10027292.g, Lus10027344.g, Lus10027346.g, Lus10027387.g, Lus10027458.g, Lus10027474.g, Lus10027498.g, Lus10027505.g, Lus10027510.g, Lus10027620.g, Lus10027699.g, Lus10027735.g, Lus10027761.g, Lus10027835.g,
Lus10027886.g, Lus10027903.g, Lus10028187.g, Lus10028248.g, Lus10028258.g, Lus10028285.g, Lus10028329.g, Lus10028352.g, Lus10028372.g, Lus10028411.g, Lus10028426.g, Lus10028521.g, Lus10028597.g, Lus10028871.g, Lus10028875.g, Lus10028906.g, Lus10029220.g, Lus10029282.g, Lus10029342.g, Lus10029345.g, Lus10029366.g, Lus10029496.g, Lus10029797.g, Lus10029826.g, Lus10029867.g,
Lus10029876.g, Lus10029914.g, Lus10029942.g, Lus10029991.g, Lus10030105.g, Lus10030108.g, Lus10030357.g, Lus10030361.g, Lus10030649.g, Lus10030651.g, Lus10030675.g, Lus10030685.g, Lus10030773.g, Lus10030835.g, Lus10031170.g, Lus10031435.g, Lus10031632.g, Lus10031665.g, Lus10031776.g, Lus10031838.g, Lus10032001.g, Lus10032088.g, Lus10032160.g, Lus10032271.g, Lus10032445.g,
Lus10032541.g, Lus10032545.g, Lus10032612.g, Lus10032629.g, Lus10032632.g, Lus10032633.g, Lus10032637.g, Lus10032690.g, Lus10032946.g, Lus10033044.g, Lus10033065.g, Lus10033123.g, Lus10033236.g, Lus10033293.g, Lus10033429.g, Lus10033482.g, Lus10033484.g, Lus10033624.g, Lus10033761.g, Lus10033928.g, Lus10033939.g, Lus10033942.g, Lus10033966.g, Lus10034023.g, Lus10034141.g,
Lus10034332.g, Lus10034396.g, Lus10034490.g, Lus10034548.g, Lus10034623.g, Lus10034793.g, Lus10034799.g, Lus10034890.g, Lus10034904.g, Lus10034913.g, Lus10034940.g, Lus10034991.g, Lus10035160.g, Lus10035191.g, Lus10035375.g, Lus10035444.g, Lus10035543.g, Lus10035544.g, Lus10035554.g, Lus10035563.g, Lus10035603.g, Lus10035808.g, Lus10035904.g, Lus10035934.g, Lus10035983.g,
Lus10036062.g, Lus10036336.g, Lus10036358.g, Lus10036395.g, Lus10036408.g, Lus10036550.g, Lus10036603.g, Lus10036656.g, Lus10036710.g, Lus10036949.g, Lus10037017.g, Lus10037030.g, Lus10037090.g, Lus10037107.g, Lus10037166.g, Lus10037200.g, Lus10037253.g, Lus10037306.g, Lus10037436.g, Lus10037437.g, Lus10037504.g, Lus10037560.g, Lus10037720.g, Lus10037727.g, Lus10037735.g,
Lus10037739.g, Lus10037742.g, Lus10037764.g, Lus10037765.g, Lus10037925.g, Lus10037926.g, Lus10038022.g, Lus10038070.g, Lus10038078.g, Lus10038102.g, Lus10038121.g, Lus10038152.g, Lus10038198.g, Lus10038248.g, Lus10038273.g, Lus10038274.g, Lus10038354.g, Lus10038379.g, Lus10038432.g, Lus10038568.g, Lus10038641.g, Lus10038656.g, Lus10038785.g, Lus10038965.g, Lus10038997.g,
Lus10039047.g, Lus10039050.g, Lus10039116.g, Lus10039118.g, Lus10039214.g, Lus10039229.g, Lus10039253.g, Lus10039265.g, Lus10039376.g, Lus10039381.g, Lus10039414.g, Lus10039426.g, Lus10039430.g, Lus10039478.g, Lus10039575.g, Lus10039592.g, Lus10039595.g, Lus10039631.g, Lus10039667.g, Lus10039715.g, Lus10039791.g, Lus10039983.g, Lus10040082.g, Lus10040142.g, Lus10040192.g,
Lus10040226.g, Lus10040233.g, Lus10040240.g, Lus10040349.g, Lus10040350.g, Lus10040373.g, Lus10040427.g, Lus10040587.g, Lus10040767.g, Lus10040784.g, Lus10040785.g, Lus10040810.g, Lus10040919.g, Lus10040945.g, Lus10040980.g, Lus10041020.g, Lus10041187.g, Lus10041216.g, Lus10041348.g, Lus10041380.g, Lus10041427.g, Lus10041440.g, Lus10041537.g, Lus10041557.g, Lus10041565.g,
Lus10041688.g, Lus10041723.g, Lus10041802.g, Lus10041845.g, Lus10041936.g, Lus10041988.g, Lus10041989.g, Lus10042026.g, Lus10042092.g, Lus10042103.g, Lus10042137.g, Lus10042140.g, Lus10042192.g, Lus10042243.g, Lus10042256.g, Lus10042415.g, Lus10042454.g, Lus10042650.g, Lus10042652.g, Lus10042874.g, Lus10042879.g, Lus10043047.g, Lus10043116.g, Lus10043117.g, Lus10043124.g,
Lus10043165.g, Lus10043245.g, Lus10043258.g, Lus10043435.g, Lus10043439.g, Lus10043440.g, Lus10043455.g
